Organism: Aeromicrobium choanae. Proteins placed by automatic annotation (unreviewed entries).

Sub-pathway: IMP from hypoxanthine
Step 1 of 1: hypoxanthine phosphoribosyltransferase (EC 2.4.2.8). Genes: SAMN06295964_1909 (A0A1T4Z1J3)
  IMP + diphosphate = hypoxanthine + 5-phospho-alpha-D-ribose 1-diphosphate [RHEA:17973]
  GMP + diphosphate = guanine + 5-phospho-alpha-D-ribose 1-diphosphate [RHEA:25424]

Pathway: IMP biosynthesis via salvage pathway (purine metabolism) in Aeromicrobium choanae.
